Organism: Bos taurus
EC: 1.5.1.8; 1.5.1.9
Copies in the complex: 2

Function:
Bifunctional enzyme that catalyzes the first two steps in lysine degradation. The N-terminal and the C-terminal contain lysine-oxoglutarate reductase and saccharopine dehydrogenase activity, respectively (By similarity).

Reactions catalysed:
L-Lysine + NADPH + Oxoglutaric acid => Saccharopine + NADP + Water
Saccharopine + Water + NAD => Allysine + L-Glutamic acid + NADH

Enzyme or complex: Alpha-aminoadipic semialdehyde synthase, mitochondrial (AASS, UniProt A8E657)